Organism: Beta vulgaris subsp. vulgaris
Source: MapMan bin assignment (MapMan store resource 534)

CAF1 complex (6):
bv2_034770_fpfd, bv4_074680_aggw, bv6_132910_cdga, bv7_176780_srgi, bv9_214050_kqfy, bv_007100_uzfo

FACT complex (2):
bv4_079740_muyi, bv5_119730_meop

HIRA complex (3):
bv1_010120_cerj, bv2_032930_xgtp, bv7_176310_ioaf

Subgroup 4 (2):
bv8_193410_pdxh, bv6_156170_hrno

Subgroup 5 (1):
bv6_138320_kzpc

Subgroup 6 (2):
bv6_131540_ktns bv7_170540_rmry

Subgroup 7 (1):
bv5_126690_wwwh

Subgroup 8 (1):
bv6_137510_tueg

Subgroup 9 (1):
bv1_007570_emac

MapMan bin: Chromatin organisation > histone chaperone activities
Identifier: 12.2
Parent bin: Chromatin organisation
Child terms with annotated genes: Chromatin organisation > histone chaperone activities > CAF1 histone chaperone complex (6); Chromatin organisation > histone chaperone activities > FACT histone chaperone complex (2); Chromatin organisation > histone chaperone activities > HIRA histone chaperone complex (3); Chromatin organisation > histone chaperone activities > histone chaperone (ASF1) (2); Chromatin organisation > histone chaperone activities > histone chaperone (NASP) (1); Chromatin organisation > histone chaperone activities > histone chaperone (NAP) (2); Chromatin organisation > histone chaperone activities > histone chaperone (NRP) (1); Chromatin organisation > histone chaperone activities > histone chaperone (ANP32) (1); Chromatin organisation > histone chaperone activities > histone chaperone (CHZ) (1)
